# Mycolicibacterium obuense SRL2023-024

Carbohydrate-active enzymes of this genome, by CAZy family (locus or protein name [GenBank protein]).
Taxonomy ID: 1807
Lineage: cellular organisms; Bacteria; Bacillati; Actinomycetota; Actinomycetes; Mycobacteriales; Mycobacteriaceae; Mycolicibacterium
Glycoside Hydrolases (GH) in 42 proteins; GlycosylTransferases (GT) in 61 proteins; Carbohydrate Esterases (CE) in 24 proteins; Carbohydrate-Binding Modules (CBM) in 4 proteins

GH2
  SRL2023024_28060 [BGX28898.1]
GH3
  SRL2023024_02230 [BGX26315.1]
  SRL2023024_52950 [BGX31387.1]
GH4
  SRL2023024_13380 [BGX27430.1]
GH5
  SRL2023024_51440 [BGX31236.1]
GH6
  SRL2023024_51780 [BGX31270.1]
GH10
  SRL2023024_23420 [BGX28434.1]
GH13
  SRL2023024_27550 [BGX28847.1]
  SRL2023024_36570 [BGX29749.1]
  SRL2023024_16080 (TreS) [BGX27700.1]
  SRL2023024_24280 (TreY) [BGX28520.1]
  SRL2023024_21180 [BGX28210.1]
GH15
  SRL2023024_34350 [BGX29527.1]
  SRL2023024_04060 [BGX26498.1]
GH16
  SRL2023024_06530 [BGX26745.1]
  SRL2023024_38370 [BGX29929.1]
  SRL2023024_03620 [BGX26454.1]
  SRL2023024_42580 [BGX30350.1]
  SRL2023024_23830 [BGX28475.1]
GH23
  SRL2023024_16070 [BGX27699.1]
GH33
  SRL2023024_51880 [BGX31280.1]
GH39
  SRL2023024_13560 [BGX27448.1]
  SRL2023024_45960 [BGX30688.1]
  SRL2023024_03650 [BGX26457.1]
GH57
  SRL2023024_17260 [BGX27818.1]
GH63
  SRL2023024_53810 [BGX31473.1]
GH65
  SRL2023024_50740 [BGX31166.1]
  SRL2023024_15080 (Otsb_1) [BGX27600.1]
GH76
  SRL2023024_04310 [BGX26523.1]
GH77
  SRL2023024_26550 (Malq_1) [BGX28747.1]
  SRL2023024_51680 (Malq_2) [BGX31260.1]
GH130
  SRL2023024_08180 [BGX26910.1]
GH178
  SRL2023024_50480 [BGX31140.1]
GH183
  SRL2023024_45320 [BGX30624.1]
  SRL2023024_48230 [BGX30915.1]
GHnc
  SRL2023024_41550 [BGX30247.1]
  SRL2023024_37650 [BGX29857.1]
  SRL2023024_35060 [BGX29598.1]
GT1
  SRL2023024_20150 [BGX28107.1]
  SRL2023024_04220 [BGX26514.1]
  SRL2023024_29760 [BGX29068.1]
GT2
  SRL2023024_45930 [BGX30685.1]
  SRL2023024_13960 [BGX27488.1]
  SRL2023024_13750 [BGX27467.1]
  SRL2023024_49390 [BGX31031.1]
  SRL2023024_49710 [BGX31063.1]
  SRL2023024_07110 (fragment) [BGX26803.1]
  SRL2023024_04740 [BGX26566.1]
  SRL2023024_10360 (MftF) [BGX27128.1]
  SRL2023024_06500 [BGX26742.1]
  SRL2023024_06510 [BGX26743.1]
  SRL2023024_06490 [BGX26741.1]
  SRL2023024_11730 [BGX27265.1]
  SRL2023024_06520 [BGX26744.1]
  SRL2023024_45940 [BGX30686.1]
  SRL2023024_47280 [BGX30820.1]
  SRL2023024_13540 [BGX27446.1]
  SRL2023024_05870 [BGX26679.1]
  SRL2023024_30370 [BGX29129.1]
  SRL2023024_37260 [BGX29818.1]
  SRL2023024_28480 [BGX28940.1]
GT4
  SRL2023024_13580 [BGX27450.1]
  SRL2023024_07970 (fragment) [BGX26889.1]
  SRL2023024_05830 [BGX26675.1]
  SRL2023024_46060 [BGX30698.1]
  SRL2023024_08160 [BGX26908.1]
  SRL2023024_27780 [BGX28870.1]
  SRL2023024_46040 [BGX30696.1]
  SRL2023024_17250 [BGX27817.1]
  SRL2023024_32310 (PimB) [BGX29323.1]
  SRL2023024_38070 (GlgA) [BGX29899.1]
  SRL2023024_13600 [BGX27452.1]
  SRL2023024_02100 [BGX26302.1]
  SRL2023024_13740 (fragment) [BGX27466.1]
  SRL2023024_07520 [BGX26844.1]
  SRL2023024_06440 (MshA) [BGX26736.1]
  SRL2023024_21330 (PimA) [BGX28225.1]
  SRL2023024_50500 [BGX31142.1]
  SRL2023024_11740 [BGX27266.1]
GT20
  SRL2023024_45360 [BGX30628.1]
GT28
  SRL2023024_32040 (MurG) (fragment) [BGX29296.1]
GT35
  SRL2023024_36560 [BGX29748.1]
  SRL2023024_09510 [BGX27043.1]
GT39
  SRL2023024_41890 [BGX30281.1]
GT51
  SRL2023024_47680 (Pona2) [BGX30860.1]
  SRL2023024_53690 [BGX31461.1]
GT53
  SRL2023024_49530 [BGX31045.1]
  SRL2023024_49540 [BGX31046.1]
  SRL2023024_49550 [BGX31047.1]
  SRL2023024_07050 [BGX26797.1]
GT81
  SRL2023024_38110 [BGX29903.1]
GT85
  SRL2023024_49520 [BGX31044.1]
GT87
  SRL2023024_32240 [BGX29316.1]
  SRL2023024_38560 (fragment) [BGX29948.1]
GT89
  SRL2023024_49680 (ZomB) [BGX31060.1]
GT119
  SRL2023024_00190 [BGX26111.1]
  SRL2023024_32050 (FtsW) [BGX29297.1]
GTnc
  SRL2023024_05810 [BGX26673.1]
  SRL2023024_07350 [BGX26827.1]
CE1
  SRL2023024_15740 [BGX27666.1]
  SRL2023024_49660 [BGX31058.1]
  SRL2023024_28450 (Ag85C) [BGX28937.1]
  SRL2023024_09480 [BGX27040.1]
  SRL2023024_49670 [BGX31059.1]
  SRL2023024_27530 [BGX28845.1]
CE4
  SRL2023024_45920 [BGX30684.1]
  SRL2023024_39460 [BGX30038.1]
  SRL2023024_23060 [BGX28398.1]
  SRL2023024_12050 (PuuE) [BGX27297.1]
CE5
  SRL2023024_25150 (Cfp21) [BGX28607.1]
  SRL2023024_00420 (Cut1) [BGX26134.1]
  SRL2023024_11190 [BGX27211.1]
  SRL2023024_27050 [BGX28797.1]
  SRL2023024_52090 [BGX31301.1]
  SRL2023024_11180 [BGX27210.1]
  SRL2023024_51390 [BGX31231.1]
  SRL2023024_23320 [BGX28424.1]
  SRL2023024_02950 [BGX26387.1]
  SRL2023024_11170 [BGX27209.1]
CE9
  SRL2023024_03660 (NagA) [BGX26458.1]
CE14
  SRL2023024_39590 (McA) [BGX30051.1]
  SRL2023024_38420 (MshB) [BGX29934.1]
CEnc
  SRL2023024_10230 [BGX27115.1]
CBM48+GH13
  SRL2023024_24270 (TreZ) [BGX28519.1]
  SRL2023024_36580 (GlgB) [BGX29750.1]
  SRL2023024_50590 (Glgx_2) [BGX31151.1]
  SRL2023024_24290 (Glgx_1) [BGX28521.1]